EMBL GEMs Frateuria terrea CGMCC 1 7053: NAD Metabolism
Organism: Frateuria terrea CGMCC 1 7053
5 reactions and 3 genes.
The model file names no subsystems; reactions are grouped by the subsystem or pathway that their identifiers have in BiGG, VMH, KEGG or MetaCyc, so a group may be only a fragment of its pathway.

1. Nicotinate-mononucleotide adenylyltransferase (NADS2), EC 6.3.5.1
   ATP + Deamino-NAD+ + L-Glutamine + H2O -> AMP + L-Glutamate + H+ + NAD+ + Diphosphate  (cytosol)
   Genes: WP_091334143.1

2. Nicotinamide ribonucleotide phosphohydrolase (NMNHYD), EC 3.1.3.5
   H2O + NMN -> Phosphate + N Ribosylnicotinamide C11H15N2O5  (cytosol)
   Genes: WP_091334147.1 or WP_091336706.1

3. Purine nucleoside phosphorylase (PNP), EC 2.4.2.1
   Phosphate + N Ribosylnicotinamide C11H15N2O5 <-> H+ + Nicotinamide + Alpha-D-Ribose 1-phosphate  (cytosol)

4. Nucleotide phosphatase (NP1), EC 2.4.2.1
   H+ + Nicotinate + Alpha-D-Ribose 1-phosphate -> Phosphate + Nicotinate D-ribonucleoside  (cytosol)

5. Nicotinate D-ribonucleotide synthase (ATP) (NICRNS), EC 2.7.1.173
   ATP + Nicotinate D-ribonucleoside -> ADP + H+ + Nicotinate D-ribonucleotide  (cytosol)
   Genes: WP_091334147.1 or WP_091336706.1

Genes: WP_091334143.1, WP_091334147.1, WP_091336706.1